Organism: Prasinoderma coloniale
Source: MapMan bin assignment (PLAZA 5.0)

Genes assigned to this bin (2):
- PRCOL_00004728
- PRCOL_00005685

MapMan bin: Multi-process regulation > pyrophosphate homeostasis > cytosolic pyrophosphatase
Identifier: 27.6.1
Parent bin: Multi-process regulation > pyrophosphate homeostasis
